Acetyl-CoA biosynthesis in Oenococcus oeni PSU-1

Class: Metabolic intermediate biosynthesis. Proteins placed by automatic annotation (unreviewed entries).

Sub-pathway: acetyl-CoA from acetate
Step 1 of 2: acetate kinase (EC 2.7.2.1). Genes: ackA (OEOE_1249, Q04EJ7)
  acetate + ATP = acetyl phosphate + ADP [RHEA:11352]
